Organism: Odoribacter laneus YIT 12061. Proteins placed by automatic annotation (unreviewed entries).

Member: fructose-bisphosphatase (EC 3.1.3.11). Genes: fbp (HMPREF9449_01946, H1DJ74)
  beta-D-fructose 1,6-bisphosphate + H2O = beta-D-fructose 6-phosphate + phosphate [RHEA:11064]
Member: glucose-6-phosphate isomerase (EC 5.3.1.9). Genes: pgi (HMPREF9449_00876, H1DF40)
  alpha-D-glucose 6-phosphate = beta-D-fructose 6-phosphate [RHEA:11816]
Member: triose-phosphate isomerase (EC 5.3.1.1). Genes: tpiA (HMPREF9449_00417, H1DDT1)
  D-glyceraldehyde 3-phosphate = dihydroxyacetone phosphate [RHEA:18585]
Member: phosphoenolpyruvate carboxykinase (ATP) (EC 4.1.1.49). Genes: pckA (HMPREF9449_02865, H1DKS9)
  oxaloacetate + ATP = phosphoenolpyruvate + ADP + CO2 [RHEA:18617]

Pathway: gluconeogenesis (carbohydrate biosynthesis) in Odoribacter laneus YIT 12061.
